# Purine metabolism - Mycoplasmopsis columboralis
KEGG pathway mcou00230
Organism: Mycoplasmopsis columboralis (Prokaryotes > Bacteria > Mycoplasmatota > Mycoplasmopsis)
Derived from the reference map by orthology, which does not show that the pathway is active here.
Class: Metabolism > Nucleotide metabolism

## Reactions
- Inosine <=> Hypoxanthine. Inosine + Orthophosphate <=> Hypoxanthine + alpha-D-Ribose 1-phosphate (R01863, EC 2.4.2.1). Catalysed by purine-nucleoside phosphorylase: MCYN0344 (NCTC10179_00684).
- AMP <=> ADP. ATP + AMP <=> 2 ADP (R00127, EC 2.7.4.3). Catalysed by adenylate kinase: MCYN0050 (NCTC10179_00382).
- GMP <=> GDP. ATP + GMP <=> ADP + GDP (R00332, EC 2.7.4.8). Catalysed by guanylate kinase: MCYN0206 (NCTC10179_00338).
- Guanosine <=> Guanine. Guanosine + Orthophosphate <=> Guanine + alpha-D-Ribose 1-phosphate (R02147, EC 2.4.2.1). Catalysed by purine-nucleoside phosphorylase: MCYN0344.
- D-Ribose 5-phosphate => 5-Phospho-alpha-D-ribose 1-diphosphate. ATP + D-Ribose 5-phosphate <=> AMP + 5-Phospho-alpha-D-ribose 1-diphosphate (R01049, EC 2.7.6.1). Catalysed by ribose-phosphate pyrophosphokinase: MCYN0105 (NCTC10179_00571).
- 1-(5'-Phosphoribosyl)-5-amino-4-imidazolecarboxamide <=> 5-Amino-4-imidazolecarboxyamide. 1-(5'-Phosphoribosyl)-5-amino-4-imidazolecarboxamide + Diphosphate <=> 5-Amino-4-imidazolecarboxyamide + 5-Phospho-alpha-D-ribose 1-diphosphate (R04378, EC 2.4.2.7). Catalysed by adenine phosphoribosyltransferase: MCYN0731 (NCTC10179_00525).
- Hypoxanthine => IMP. IMP + Diphosphate <=> Hypoxanthine + 5-Phospho-alpha-D-ribose 1-diphosphate (R01132, EC 2.4.2.8). Catalysed by hypoxanthine phosphoribosyltransferase: hpt (NCTC10179_00281).
- Adenine <=> Deoxyadenosine. Deoxyadenosine + Orthophosphate <=> Adenine + 2-Deoxy-D-ribose 1-phosphate (R02557, EC 2.4.2.1). Catalysed by purine-nucleoside phosphorylase: MCYN0344.
- dAMP <=> dADP. ATP + dAMP <=> ADP + dADP (R01547, EC 2.7.4.3). Catalysed by adenylate kinase: MCYN0050.
- Deoxyinosine <=> Hypoxanthine. Deoxyinosine + Orthophosphate <=> Hypoxanthine + 2-Deoxy-D-ribose 1-phosphate (R02748, EC 2.4.2.1). Catalysed by purine-nucleoside phosphorylase: MCYN0344.
- AMP <=> Adenine. AMP + Diphosphate <=> Adenine + 5-Phospho-alpha-D-ribose 1-diphosphate (R00190, EC 2.4.2.7). Catalysed by adenine phosphoribosyltransferase: MCYN0731.
- Adenosine <=> Adenine. Adenosine + Orthophosphate <=> Adenine + alpha-D-Ribose 1-phosphate (R01561, EC 2.4.2.1). Catalysed by purine-nucleoside phosphorylase: MCYN0344.
- Xanthine => Xanthosine 5'-phosphate. Xanthosine 5'-phosphate + Diphosphate <=> Xanthine + 5-Phospho-alpha-D-ribose 1-diphosphate (R02142, EC 2.4.2.8). Catalysed by hypoxanthine phosphoribosyltransferase: hpt.
- Xanthosine <=> Xanthine. Xanthosine + Orthophosphate <=> Xanthine + alpha-D-Ribose 1-phosphate (R02297, EC 2.4.2.1). Catalysed by purine-nucleoside phosphorylase: MCYN0344.
- Guanine => GMP. GMP + Diphosphate <=> Guanine + 5-Phospho-alpha-D-ribose 1-diphosphate (R01229, EC 2.4.2.8). Catalysed by hypoxanthine phosphoribosyltransferase: hpt.
- dGMP <=> dGDP. ATP + dGMP <=> ADP + dGDP (R02090, EC 2.7.4.8). Catalysed by guanylate kinase: MCYN0206.
- dZMP => dZDP. dZMP + ATP <=> dZDP + ADP (R12852, EC 2.7.4.8). Catalysed by guanylate kinase: MCYN0206.
- Deoxyguanosine <=> Guanine. Deoxyguanosine + Orthophosphate <=> Guanine + 2-Deoxy-D-ribose 1-phosphate (R01969, EC 2.4.2.1). Catalysed by purine-nucleoside phosphorylase: MCYN0344.
- alpha-D-Ribose 1-phosphate <=> D-Ribose 5-phosphate (R01057, EC 5.4.2.7). Catalysed by phosphopentomutase: deoB (NCTC10179_00662).
- 2',3'-Cyclic AMP => 3'-AMP. 2',3'-Cyclic AMP + H2O <=> 3'-AMP (R03537, EC 3.1.4.16). Catalysed by 2',3'-cyclic-nucleotide 2'-phosphodiesterase: NCTC10179_00701.
- 2',3'-Cyclic GMP => Guanosine 3'-phosphate. 2',3'-Cyclic GMP + H2O <=> Guanosine 3'-phosphate (R05135, EC 3.1.4.16). Catalysed by 2',3'-cyclic-nucleotide 2'-phosphodiesterase: NCTC10179_00701.

## Modules complete in this genome
- PRPP biosynthesis, ribose-5P => PRPP (M00005)
